Organism: Canis lupus familiaris. Proteins placed by automatic annotation (unreviewed entries).

Sub-pathway: nicotinamide D-ribonucleotide from 5-phospho-alpha-D-ribose 1-diphosphate and nicotinamide
Step 1 of 1: nicotinamide phosphoribosyltransferase (EC 2.4.2.12). Genes: NAMPT (A0A8I3PR13)
  beta-nicotinamide D-ribonucleotide + diphosphate = 5-phospho-alpha-D-ribose 1-diphosphate + nicotinamide + H(+) [RHEA:16149]

Sub-pathway: nicotinate D-ribonucleotide from nicotinate
Step 1 of 1: nicotinate phosphoribosyltransferase (EC 6.3.4.21). Genes: NAPRT (A0A8I3NS26)
  5-phospho-alpha-D-ribose 1-diphosphate + nicotinate + ATP + H2O = nicotinate beta-D-ribonucleotide + ADP + phosphate + diphosphate [RHEA:36163]

Sub-pathway: quinolinate from L-kynurenine
Step 1 of 3: kynurenine 3-monooxygenase (EC 1.14.13.9). Genes: KMO (E1B2G6)
  L-kynurenine + NADPH + O2 + H(+) = 3-hydroxy-L-kynurenine + NADP(+) + H2O [RHEA:20545]
Step 2 of 3: kynureninase (EC 3.7.1.3). Genes: KYNU (A0A8I3NR98)
  L-kynurenine + H2O = anthranilate + L-alanine + H(+) [RHEA:16813]
  3-hydroxy-L-kynurenine + H2O = 3-hydroxyanthranilate + L-alanine + H(+) [RHEA:25143]
Step 3 of 3: 3-hydroxyanthranilate 3,4-dioxygenase (EC 1.13.11.6). Genes: HAAO (A0A8I3Q5V3)
  3-hydroxyanthranilate + O2 = (2Z,4Z)-2-amino-3-carboxymuconate 6-semialdehyde [RHEA:17953]

Sub-pathway: nicotinate D-ribonucleotide from quinolinate
Step 1 of 1: nicotinate-nucleotide diphosphorylase (carboxylating) (EC 2.4.2.19). Genes: QPRT (A0A8I3NJF4)
  nicotinate beta-D-ribonucleotide + CO2 + diphosphate = quinolinate + 5-phospho-alpha-D-ribose 1-diphosphate + 2 H(+) [RHEA:12733]

Sub-pathway: deamido-NAD(+) from nicotinate D-ribonucleotide
Step 1 of 1: nicotinate-nucleotide adenylyltransferase (EC 2.7.7.18); nicotinamide-nucleotide adenylyltransferase (EC 2.7.7.1). Genes: NMNAT2 (A0A8I3MSI9), NMNAT3 (A0A8I3PTJ4), NMNAT1 (A0A8I3RQT1)
  nicotinate beta-D-ribonucleotide + ATP + H(+) = deamido-NAD(+) + diphosphate [RHEA:22860]
  beta-nicotinamide D-ribonucleotide + ATP + H(+) = diphosphate + NAD(+) [RHEA:21360]

Sub-pathway: NAD(+) from deamido-NAD(+) (L-Gln route)
Step 1 of 1: NAD(+) synthase (glutamine-hydrolyzing) (EC 6.3.5.1). Genes: NADSYN1 (A0A8I3NDD5)
  deamido-NAD(+) + L-glutamine + ATP + H2O = L-glutamate + AMP + diphosphate + NAD(+) + H(+) [RHEA:24384]

Not placed at a step:
Other members. Genes: KMO (A0A8I3RS03)

Pathway: NAD(+) biosynthesis (cofactor biosynthesis) in Canis lupus familiaris.
